Methylglyoxal Metabolism in Geoalkalibacter subterraneus Red1
Subsystem of EMBL GEMs Geoalkalibacter subterraneus Red1, a genome-scale metabolic model of Geoalkalibacter subterraneus Red1. It holds 3 reactions and 2 genes.
The model file names no subsystems; reactions are grouped by the subsystem or pathway that their identifiers have in BiGG, VMH, KEGG or MetaCyc, so a group may be only a fragment of its pathway.

1. Methylglyoxal synthase, EC 4.2.3.3
   Dihydroxyacetone phosphate -> Methylglyoxal + Phosphate  (cytosol)
   Genes: none (spontaneous)

2. Lactoylglutathione lyase, EC 4.4.1.5
   Reduced glutathione + Methylglyoxal -> (R)-S-Lactoylglutathione  (cytosol)
   Genes: WP_040198567.1

3. Hydroxyacylglutathione hydrolase, EC 3.1.2.6
   H2O + (R)-S-Lactoylglutathione -> Reduced glutathione + H+ + D-Lactate  (cytosol)
   Genes: WP_040199450.1